Steroid degradation - Grimontia kaedaensis
KEGG pathway gkd00984
Organism: Grimontia kaedaensis (Prokaryotes > Bacteria > other Gammaproteobacteria > Grimontia)
Genes are placed on KEGG's reference pathway by orthology. The organism may not use every step.
Class: Metabolism > Xenobiotics biodegradation and metabolism

Reactions
3-[(3aS,4S,5R,7aS)-5-Hydroxy-7a-methyl-1-oxooctahydro-1H-inden-4-yl]-3-oxopropanoyl-CoA => Acetyl-CoA + (3aS,4S,5R,7aS)-5-Hydroxy-7a-methyl-1-oxooctahydro-1H-indene-4-carboxyl-CoA. 3-[(3aS,4S,5R,7aS)-5-Hydroxy-7a-methyl-1-oxooctahydro-1H-inden-4-yl]-3-oxopropanoyl-CoA + CoA <=> (3aS,4S,5R,7aS)-5-Hydroxy-7a-methyl-1-oxooctahydro-1H-indene-4-carboxyl-CoA + Acetyl-CoA (R13479, EC 2.3.1.16). Catalysed by acetyl-CoA acyltransferase: fadA (K6Q96_00070), fadI (K6Q96_04220).
9-Carboxy-6-methyl-3,7-dioxononanoyl-CoA => Acetyl-CoA + 7-Carboxy-4-methyl-5-oxoheptanoyl-CoA. 9-Carboxy-6-methyl-3,7-dioxononanoyl-CoA + CoA <=> 7-Carboxy-4-methyl-5-oxoheptanoyl-CoA + Acetyl-CoA (R13483, EC 2.3.1.16). Catalysed by acetyl-CoA acyltransferase: fadA, fadI.
3,24-Dioxocholest-4-en-26-oyl-CoA => Propanoyl-CoA + 3-Oxochol-4-en-24-oyl-CoA. 3,24-Dioxocholest-4-en-26-oyl-CoA + CoA <=> 3-Oxochol-4-en-24-oyl-CoA + Propanoyl-CoA (R13467, EC 2.3.1.16). Catalysed by acetyl-CoA acyltransferase: fadA, fadI.
3,22-Dioxochol-4-en-24-oyl-CoA => Acetyl-CoA + 3-Oxopregnene-20-carboxyl-CoA. 3,22-Dioxochol-4-en-24-oyl-CoA + CoA <=> 3-Oxopregnene-20-carboxyl-CoA + Acetyl-CoA (R13471, EC 2.3.1.16). Catalysed by acetyl-CoA acyltransferase: fadA, fadI.
